Organism: Rothia koreensis. Proteins placed by automatic annotation (unreviewed entries).

Sub-pathway: CDP-diacylglycerol from sn-glycerol 3-phosphate
Step 3 of 3: phosphatidate cytidylyltransferase (EC 2.7.7.41). Genes: GMA10_07355 (A0A7K1LIK3)
  a 1,2-diacyl-sn-glycero-3-phosphate + CTP + H(+) = a CDP-1,2-diacyl-sn-glycerol + diphosphate [RHEA:16229]

Pathway: CDP-diacylglycerol biosynthesis (phospholipid metabolism) in Rothia koreensis.
